One subsystem of EMBL GEMs Pseudohongiella acticola KCTC 42131, a genome-scale metabolic model of Pseudohongiella acticola KCTC 42131: 6 reactions and 4 genes.
The model file names no subsystems; reactions are grouped by the subsystem or pathway that their identifiers have in BiGG, VMH, KEGG or MetaCyc, so a group may be only a fragment of its pathway.

reaction | equation | compartment | EC | gene rule | PMID
Acyl Carrier Protein Synthase | CoA + H2O -> 2 H+ + Pantetheine 4'-phosphate + Adenosine 3',5'-bisphosphate | cytosol | 3.6.1.- | WP_083264395.1 | -
Hydroxymethylpyrimidine kinase (CTP) | 4-Amino-5-hydroxymethyl-2-methylpyrimidine + CTP -> 4-Amino-2-methyl-5-phosphomethylpyrimidine + CDP + H+ | cytosol | - | WP_070118013.1 | -
Hydroxymethylpyrimidine kinase (UTP) | 4-Amino-5-hydroxymethyl-2-methylpyrimidine + UTP -> 4-Amino-2-methyl-5-phosphomethylpyrimidine + H+ + UDP | cytosol | - | WP_070118013.1 | -
Hydroxymethylpyrimidine kinase (GTP) | 4-Amino-5-hydroxymethyl-2-methylpyrimidine + GTP -> 4-Amino-2-methyl-5-phosphomethylpyrimidine + GDP + H+ | cytosol | - | WP_070118013.1 | -
Phosphopantothenate-cysteine ligase | D-4'-Phosphopantothenate + CTP + L-Cysteine -> N-((R)-4-Phosphopantothenoyl)-L-cysteine + CDP + H+ + Phosphate | cytosol | 6.3.2.5 | WP_070118253.1 | -
Protoporphyrinogen oxidase (anaerobic, FAD) | 3 FAD + Protoporphyrinogen IX -> 3 FADH2 + Protoporphyrin | cytosol | - | WP_083264274.1 | -

Subsystem: Vitamins and Cofactor Biosynthesis